A KEGG organism pathway
Organism: Oceanicola sp. D3 (Prokaryotes > Bacteria > Alphaproteobacteria > Oceanicola)
Projected from a reference pathway through KEGG orthologs, so not all of it need apply to this organism.
Only part of this genome's gene assignments is listed here.

Genes:
- ligA (FHY55_10710): NAD-dependent DNA ligase LigA [K01972; EC 6.5.1.2]
- FHY55_13480: replicative DNA helicase [K02314; EC 5.6.2.3]
- FHY55_15145: DNA primase [K02316; EC 2.7.7.101]
- polA (FHY55_17670): DNA polymerase I [K02335; EC 2.7.7.7]
- dnaE (FHY55_16290): DNA polymerase III subunit alpha [K02337; EC 2.7.7.7]
- FHY55_18715: DNA polymerase III subunit beta [K02338; EC 2.7.7.7]
- FHY55_09050: DNA polymerase III subunit chi [K02339; EC 2.7.7.7]
- FHY55_00435: DNA polymerase III subunit delta [K02340; EC 2.7.7.7]
- FHY55_14040: DNA polymerase III subunit delta' [K02341; EC 2.7.7.7]
- dnaQ (FHY55_01525): DNA polymerase III subunit epsilon [K02342; EC 2.7.7.7]
- FHY55_02900: DNA polymerase III subunit gamma/tau [K02343; EC 2.7.7.7]
- ssb (FHY55_10515): single-strand DNA-binding protein [K03111]
- rnhA (FHY55_18445): ribonuclease HI [K03469; EC 3.1.26.4]
- FHY55_02105: ribonuclease HII [K03470; EC 3.1.26.4]

This pathway is DNA replication - Oceanicola sp. D3.
KEGG pathway ocd03030
Class: Genetic Information Processing > Replication and repair
